beta-Alanine metabolism - Microbulbifer hydrolyticus
KEGG pathway mhyd00410
Organism: Microbulbifer hydrolyticus (Prokaryotes > Bacteria > other Gammaproteobacteria > Microbulbifer)
Derived from the reference map by orthology, which does not show that the pathway is active here.
Class: Metabolism > Metabolism of other amino acids

Reactions:
- Propenoyl-CoA <=> 3-Hydroxypropionyl-CoA. 3-Hydroxypropionyl-CoA <=> Propenoyl-CoA + H2O (R03045, EC 4.2.1.17). Catalysed by 3-hydroxyacyl-CoA dehydrogenase / enoyl-CoA hydratase / 3-hydroxybutyryl-CoA epimerase: GTQ55_10550; 3-hydroxyacyl-CoA dehydrogenase / enoyl-CoA hydratase / 3-hydroxybutyryl-CoA epimerase / enoyl-CoA isomerase: fadB (GTQ55_07580).
- 3-Oxopropanoate => Acetyl-CoA. 3-Oxopropanoate + CoA + NAD+ <=> Acetyl-CoA + CO2 + NADH + H+ (R00705, EC 1.2.1.18, 1.2.1.27). Catalysed by malonate-semialdehyde dehydrogenase (acetylating) / methylmalonate-semialdehyde dehydrogenase: mmsA (GTQ55_12485).
- 3-Oxopropanoate => Acetyl-CoA. 3-Oxopropanoate + CoA + NADP+ <=> Acetyl-CoA + CO2 + NADPH + H+ (R00706, EC 1.2.1.18). Catalysed by malonate-semialdehyde dehydrogenase (acetylating) / methylmalonate-semialdehyde dehydrogenase: mmsA.
- 3-Oxopropanoate <=> beta-Alanine. L-Alanine + 3-Oxopropanoate <=> Pyruvate + beta-Alanine (R00907, EC 2.6.1.18). Catalysed by beta-alanine--pyruvate transaminase: GTQ55_12480, GTQ55_16455.
- beta-Alanine => Pantothenate. ATP + (R)-Pantoate + beta-Alanine <=> AMP + Diphosphate + Pantothenate (R02473, EC 6.3.2.1). Catalysed by pantoate--beta-alanine ligase: GTQ55_02130.
- L-Aspartate => beta-Alanine. L-Aspartate <=> beta-Alanine + CO2 (R00489, EC 4.1.1.11). Catalysed by aspartate 1-decarboxylase: panD (GTQ55_02135).
- 3-Ureidopropionate <=> beta-Alanine. 3-Ureidopropionate + H2O <=> beta-Alanine + CO2 + Ammonia (R00905, EC 3.5.1.6). Catalysed by beta-ureidopropionase / N-carbamoyl-L-amino-acid hydrolase: GTQ55_17595.
- 3-Aminopropanal => beta-Alanine. 3-Aminopropanal + NAD+ + H2O <=> beta-Alanine + NADH + H+ (R00904, EC 1.2.1.3). Catalysed by aldehyde dehydrogenase (NAD+): GTQ55_11645.
- 4-Aminobutyraldehyde => 4-Aminobutanoate. 4-Aminobutyraldehyde + NAD+ + H2O <=> 4-Aminobutanoate + NADH + H+ (R02549, EC 1.2.1.3). Catalysed by aldehyde dehydrogenase (NAD+): GTQ55_11645.

Compounds on the reference map, across all species:
Acetyl-CoA; L-Aspartate; Malonyl-CoA; beta-Alanine; Propanoyl-CoA; Uracil; L-Histidine; 3-Oxopropanoate; Spermidine; 4-Aminobutanoate; Malonate; Carnosine; 5,6-Dihydrouracil; 4-Aminobutyraldehyde; Spermine; Propynoate; Pantothenate; Propenoyl-CoA; 1,3-Diaminopropane; 3-Hydroxypropanoate; N-Acetyl-beta-alanine; beta-Alanyl-N(pi)-methyl-L-histidine; beta-Alanyl-CoA; 3-Ureidopropionate; D-4'-Phosphopantothenate; Quinolinate; beta-Alanyl-L-arginine; beta-Alanyl-L-lysine; 3-Aminopropanal; 3-Hydroxypropionyl-CoA; beta-Nitropropanoate; 3-Aminopropiononitrile

Related pathways:
- Fatty acid biosynthesis; Pyrimidine metabolism; Alanine, aspartate and glutamate metabolism; Arginine and proline metabolism; Cyanoamino acid metabolism; Propanoate metabolism; Pantothenate and CoA biosynthesis
